# D-Amino acid metabolism - Cohnella candida
KEGG pathway coh00470
Organism: Cohnella candida (Prokaryotes > Bacteria > Bacilli > Cohnella)
Derived from the reference map by orthology, which does not show that the pathway is active here.
Class: Metabolism > Metabolism of other amino acids

[Reactions]
* D-Ornithine <=> 5-Amino-2-oxopentanoic acid. D-Ornithine + 2-Oxo acid <=> 5-Amino-2-oxopentanoic acid + D-Amino acid (R02459, EC 2.6.1.21). Catalysed by D-alanine transaminase: dat (EAV92_10275).
* D-Arginine <=> 5-Guanidino-2-oxopentanoate. D-Arginine + 2-Oxo acid <=> 5-Guanidino-2-oxopentanoate + D-Amino acid (R02924, EC 2.6.1.21). Catalysed by D-alanine transaminase: dat.
* L-Alanine <=> D-Alanine (R00401, EC 5.1.1.1). Catalysed by alanine racemase: alr (EAV92_14915).
* D-Alanine <=> Pyruvate. D-Alanine + 2-Oxoglutarate <=> Pyruvate + D-Glutamate (R01148, EC 2.6.1.21). Catalysed by D-alanine transaminase: dat.
* D-Alanine => D-Alanyl-D-alanine. ATP + 2 D-Alanine <=> ADP + Orthophosphate + D-Alanyl-D-alanine (R01150, EC 6.3.2.4). Catalysed by D-alanine-D-alanine ligase: EAV92_23900.
* D-Alanine <=> Pyruvate. D-Amino acid + Pyruvate <=> 2-Oxo acid + D-Alanine (R01344, EC 2.6.1.21). Catalysed by D-alanine transaminase: dat.
* L-Aspartate <=> D-Aspartate (R00491, EC 5.1.1.13). Catalysed by aspartate racemase: EAV92_21215.
* D-Glutamine => D-Glutamate. D-Glutamine + H2O <=> D-Glutamate + Ammonia (R01579, EC 3.5.1.2). Catalysed by phosphoribosylformylglycinamidine synthase subunit PurQ / glutaminase: purQ (EAV92_24070).
* D-Glutamate => UDP-N-acetylmuramoyl-L-alanyl-D-glutamate. ATP + UDP-N-acetylmuramoyl-L-alanine + D-Glutamate <=> ADP + Orthophosphate + UDP-N-acetylmuramoyl-L-alanyl-D-glutamate (R02783, EC 6.3.2.9). Catalysed by UDP-N-acetylmuramoylalanine--D-glutamate ligase: EAV92_03975.
* N-Acetyl-D-glutamate <=> N-Acetyl-L-glutamate (R13097, EC 5.1.1.25). Catalysed by L-Ala-D/L-Glu epimerase / N-acetyl-D-glutamate racemase: EAV92_21605.
* L-Glutamate <=> D-Glutamate (R00260, EC 5.1.1.3). Catalysed by glutamate racemase: racE (EAV92_03045).
* D-Phenylalanine <=> Phenylpyruvate. D-Phenylalanine + 2-Oxoglutarate <=> Phenylpyruvate + D-Glutamate (R01582, EC 2.6.1.21). Catalysed by D-alanine transaminase: dat.
* LL-2,6-Diaminoheptanedioate <=> meso-2,6-Diaminoheptanedioate (R02735, EC 5.1.1.7). Catalysed by diaminopimelate epimerase: EAV92_04535.
* meso-2,6-Diaminoheptanedioate => L-Lysine. meso-2,6-Diaminoheptanedioate <=> L-Lysine + CO2 (R00451, EC 4.1.1.20). Catalysed by diaminopimelate decarboxylase: lysA (EAV92_09480).
* D-Lysine => 6-Amino-2-oxohexanoate. D-Lysine + 2-Oxo acid <=> 6-Amino-2-oxohexanoate + D-Amino acid (R02851, EC 2.6.1.21). Catalysed by D-alanine transaminase: dat.
